CD55
Organism: Homo sapiens
Modification: phosphorylation
Evidence: text mining, prediction, high-throughput screens or automatic expansion of pathway diagrams; not curated as such by hand; the effect may be indirect
Protein name: Complement decay-accelerating factor

Proteins and sites reported downstream:
- AKT1: Ser473 [Sparser; PMID 19234595]
- IRS1: Ser639 [REACH; PMID 22396207]; Ser1101 [REACH; PMID 22396207]
- RPS6KB1: Thr412 [REACH, Sparser; PMID 27345368]
- STAT3: Tyr705 [REACH, Sparser; PMID 25254972, 32308756]; Ser727 [Sparser; PMID 32308756]
- ULK1: Ser556 [REACH, Sparser; PMID 23527250]